Cell Envelope Biosynthesis in Halofilum ochraceum XJ16
Subsystem of EMBL GEMs Halofilum ochraceum XJ16, a genome-scale metabolic model of Halofilum ochraceum XJ16. It holds 109 reactions and 38 genes.
The model file names no subsystems; reactions are grouped by the subsystem or pathway that their identifiers have in BiGG, VMH, KEGG or MetaCyc, so a group may be only a fragment of its pathway.

1. 3-oxoacyl-[acyl-carrier-protein] reductase (n-C4:0) (3OAR40), EC 1.1.1.100
   Acetoacetyl-ACP + H+ + NADPH <=> (3R)-3-Hydroxyacyl-[acyl-carrier protein] + NADP+  (cytosol)
   Genes: WP_067563585.1 or WP_067563589.1 or WP_070988503.1 or WP_070988569.1 or WP_070989268.1

2. 3-hydroxyacyl-[acyl-carrier-protein] dehydratase (n-C4:0) (3HAD40), EC 4.2.1.58
   (3R)-3-Hydroxyacyl-[acyl-carrier protein] => But-2-enoyl-[acyl-carrier protein] + H2O  (cytosol)
   Genes: WP_067561739.1 or WP_070987533.1

3. Enoyl-[acyl-carrier-protein] reductase (NADH) (n-C4:0) (EAR40x), EC 2.3.1.-
   But-2-enoyl-[acyl-carrier protein] + H+ + NADH => Butyryl-ACP (n-C4:0ACP) + NAD+  (cytosol)
   Genes: WP_070988732.1

4. 3-oxoacyl-[acyl-carrier-protein] synthase (n-C6:0) (3OAS60), EC 2.3.1.86
   Butyryl-ACP (n-C4:0ACP) + H+ + Malonyl-[acyl-carrier protein] => 3-Oxohexanoyl-[acyl-carrier protein] + Acyl carrier protein + CO2  (cytosol)
   Genes: WP_067561970.1 or WP_067561992.1 or WP_070988240.1 or WP_070988920.1

5. 3-oxoacyl-[acyl-carrier-protein] reductase (n-C6:0) (3OAR60), EC 2.3.1.86
   3-Oxohexanoyl-[acyl-carrier protein] + H+ + NADPH <=> (R)-3-Hydroxyhexanoyl-[acyl-carrier protein] + NADP+  (cytosol)
   Genes: WP_067563585.1 or WP_067563589.1 or WP_070988503.1 or WP_070988569.1 or WP_070989268.1

6. 3-hydroxyacyl-[acyl-carrier-protein] dehydratase (n-C6:0) (3HAD60), EC 4.2.1.59
   (R)-3-Hydroxyhexanoyl-[acyl-carrier protein] => H2O + Trans-Hex-2-enoyl-[acyl-carrier protein]  (cytosol)
   Genes: WP_067561739.1 or WP_070987533.1

7. Enoyl-[acyl-carrier-protein] reductase (NADH) (n-C6:0) (EAR60x), EC 2.3.1.-
   H+ + NADH + Trans-Hex-2-enoyl-[acyl-carrier protein] => Hexanoyl-ACP (n-C6:0ACP) + NAD+  (cytosol)
   Genes: WP_070988732.1

8. 3-oxoacyl-[acyl-carrier-protein] synthase (n-C8:0) (3OAS80), EC 2.3.1.86
   H+ + Hexanoyl-ACP (n-C6:0ACP) + Malonyl-[acyl-carrier protein] => 3-Oxooctanoyl-[acyl-carrier protein] + Acyl carrier protein + CO2  (cytosol)
   Genes: WP_067561970.1 or WP_067561992.1 or WP_070988240.1 or WP_070988920.1

9. 3-oxoacyl-[acyl-carrier-protein] reductase (n-C8:0) (3OAR80), EC 2.3.1.86
   3-Oxooctanoyl-[acyl-carrier protein] + H+ + NADPH <=> (R)-3-Hydroxyoctanoyl-[acyl-carrier protein] + NADP+  (cytosol)
   Genes: WP_067563585.1 or WP_067563589.1 or WP_070988503.1 or WP_070988569.1 or WP_070989268.1

10. 3-hydroxyacyl-[acyl-carrier-protein] dehydratase (n-C8:0) (3HAD80), EC 4.2.1.59
   (R)-3-Hydroxyoctanoyl-[acyl-carrier protein] => H2O + Trans-Oct-2-enoyl-[acyl-carrier protein]  (cytosol)
   Genes: WP_067561739.1 or WP_070987533.1

11. Enoyl-[acyl-carrier-protein] reductase (NADH) (n-C8:0) (EAR80x), EC 2.3.1.-
   H+ + NADH + Trans-Oct-2-enoyl-[acyl-carrier protein] => NAD+ + Octanoyl-ACP (n-C8:0ACP)  (cytosol)
   Genes: WP_070988732.1

12. 3-oxoacyl-[acyl-carrier-protein] synthase (n-C10:0) (3OAS100), EC 2.3.1.86
   H+ + Malonyl-[acyl-carrier protein] + Octanoyl-ACP (n-C8:0ACP) => 3-Oxodecanoyl-[acyl-carrier protein] + Acyl carrier protein + CO2  (cytosol)
   Genes: WP_067561970.1 or WP_067561992.1 or WP_070988240.1 or WP_070988920.1

13. 3-oxoacyl-[acyl-carrier-protein] reductase (n-C10:0) (3OAR100), EC 2.3.1.86
   3-Oxodecanoyl-[acyl-carrier protein] + H+ + NADPH <=> (R)-3-Hydroxydecanoyl-[acyl-carrier protein] + NADP+  (cytosol)
   Genes: WP_067563585.1 or WP_067563589.1 or WP_070988503.1 or WP_070988569.1 or WP_070989268.1

14. 3-hydroxyacyl-[acyl-carrier-protein] dehydratase (n-C10:0) (3HAD100), EC 4.2.1.59
   (R)-3-Hydroxydecanoyl-[acyl-carrier protein] => H2O + Trans-Dec-2-enoyl-[acyl-carrier protein]  (cytosol)
   Genes: WP_067561739.1 or WP_070987533.1

15. Enoyl-[acyl-carrier-protein] reductase (NADH) (n-C10:0) (EAR100x), EC 2.3.1.-
   H+ + NADH + Trans-Dec-2-enoyl-[acyl-carrier protein] => Decanoyl-ACP (n-C10:0ACP) + NAD+  (cytosol)
   Genes: WP_070988732.1

16. 3-oxoacyl-[acyl-carrier-protein] synthase (n-C12:0) (3OAS120), EC 2.3.1.86
   Decanoyl-ACP (n-C10:0ACP) + H+ + Malonyl-[acyl-carrier protein] => 3-Oxododecanoyl-[acyl-carrier protein] + Acyl carrier protein + CO2  (cytosol)
   Genes: WP_067561970.1 or WP_067561992.1 or WP_070988240.1 or WP_070988920.1

17. 3-oxoacyl-[acyl-carrier-protein] reductase (n-C12:0) (3OAR120), EC 2.3.1.86
   3-Oxododecanoyl-[acyl-carrier protein] + H+ + NADPH <=> (R)-3-Hydroxydodecanoyl-[acyl-carrier protein] + NADP+  (cytosol)
   Genes: WP_067563585.1 or WP_067563589.1 or WP_070988503.1 or WP_070988569.1 or WP_070989268.1

18. 3-hydroxyacyl-[acyl-carrier-protein] dehydratase (n-C12:0) (3HAD120), EC 4.2.1.59
   (R)-3-Hydroxydodecanoyl-[acyl-carrier protein] => H2O + Trans-Dodec-2-enoyl-[acyl-carrier protein]  (cytosol)
   Genes: WP_067561739.1 or WP_070987533.1

19. Enoyl-[acyl-carrier-protein] reductase (NADH) (n-C12:0) (EAR120x), EC 2.3.1.-
   H+ + NADH + Trans-Dodec-2-enoyl-[acyl-carrier protein] => Dodecanoyl-ACP (n-C12:0ACP) + NAD+  (cytosol)
   Genes: WP_070988732.1

20. 3-oxoacyl-[acyl-carrier-protein] synthase (n-C14:0) (3OAS140), EC 2.3.1.86
   Dodecanoyl-ACP (n-C12:0ACP) + H+ + Malonyl-[acyl-carrier protein] => 3-Oxotetradecanoyl-[acyl-carrier protein] + Acyl carrier protein + CO2  (cytosol)
   Genes: WP_067561970.1 or WP_067561992.1 or WP_070988240.1 or WP_070988920.1

21. 3-oxoacyl-[acyl-carrier-protein] reductase (n-C14:0) (3OAR140), EC 2.3.1.86
   3-Oxotetradecanoyl-[acyl-carrier protein] + H+ + NADPH <=> (R)-3-Hydroxytetradecanoyl-[acyl-carrier protein] + NADP+  (cytosol)
   Genes: WP_067563585.1 or WP_067563589.1 or WP_070988503.1 or WP_070988569.1 or WP_070989268.1

22. 3-hydroxyacyl-[acyl-carrier-protein] dehydratase (n-C14:0) (3HAD140), EC 4.2.1.59
   (R)-3-Hydroxytetradecanoyl-[acyl-carrier protein] => H2O + Trans-Tetradec-2-enoyl-[acyl-carrier protein]  (cytosol)
   Genes: WP_067561739.1 or WP_070987533.1

23. Enoyl-[acyl-carrier-protein] reductase (NADH) (n-C14:0) (EAR140x), EC 2.3.1.-
   H+ + NADH + Trans-Tetradec-2-enoyl-[acyl-carrier protein] => Myristoyl-ACP (n-C14:0ACP) + NAD+  (cytosol)
   Genes: WP_070988732.1

24. 3-oxoacyl-[acyl-carrier-protein] synthase (n-C16:0) (3OAS160), EC 2.3.1.86
   H+ + Malonyl-[acyl-carrier protein] + Myristoyl-ACP (n-C14:0ACP) => 3-Oxohexadecanoyl-[acyl-carrier protein] + Acyl carrier protein + CO2  (cytosol)
   Genes: WP_067561970.1 or WP_067561992.1 or WP_070988240.1 or WP_070988920.1

25. 3-oxoacyl-[acyl-carrier-protein] reductase (n-C16:0) (3OAR160), EC 2.3.1.86
   3-Oxohexadecanoyl-[acyl-carrier protein] + H+ + NADPH <=> R-3-hydroxypalmitoyl-[acyl-carrier protein] + NADP+  (cytosol)
   Genes: WP_067563585.1 or WP_067563589.1 or WP_070988503.1 or WP_070988569.1 or WP_070989268.1

26. 3-hydroxyacyl-[acyl-carrier-protein] dehydratase (n-C16:0) (3HAD160), EC 4.2.1.59
   R-3-hydroxypalmitoyl-[acyl-carrier protein] => H2O + Trans-Hexadec-2-enoyl-[acyl-carrier protein]  (cytosol)
   Genes: WP_067561739.1 or WP_070987533.1

27. Enoyl-[acyl-carrier-protein] reductase (NADH) (n-C16:0) (EAR160x), EC 1.3.1.9
   H+ + NADH + Trans-Hexadec-2-enoyl-[acyl-carrier protein] => NAD+ + Palmitoyl-ACP (n-C16:0ACP)  (cytosol)
   Genes: WP_070988732.1

28. 3-oxoacyl-[acyl-carrier-protein] synthase (n-C18:0) (3OAS180), EC 2.3.1.41
   H+ + Malonyl-[acyl-carrier protein] + Palmitoyl-ACP (n-C16:0ACP) => 3-Oxooctadecanoyl-[acyl-carrier protein] + Acyl carrier protein + CO2  (cytosol)
   Genes: WP_067561970.1 or WP_067561992.1 or WP_070988240.1 or WP_070988920.1

29. 3-oxoacyl-[acyl-carrier-protein] reductase (n-C18:0) (3OAR180), EC 1.1.1.100
   3-Oxooctadecanoyl-[acyl-carrier protein] + H+ + NADPH <=> (R)-3-Hydroxyoctadecanoyl-[acyl-carrier protein] + NADP+  (cytosol)
   Genes: WP_067563585.1 or WP_067563589.1 or WP_070988503.1 or WP_070988569.1 or WP_070989268.1

30. 3-hydroxyacyl-[acyl-carrier-protein] dehydratase (n-C18:0) (3HAD180), EC 4.2.1.61
   (R)-3-Hydroxyoctadecanoyl-[acyl-carrier protein] => H2O + Trans-octadec-2-enoyl-[acyl-carrier protein]  (cytosol)
   Genes: WP_067561739.1 or WP_070987533.1

31. Enoyl-[acyl-carrier-protein] reductase (NADH) (n-C18:0) (EAR180x), EC 1.3.1.9
   H+ + NADH + Trans-octadec-2-enoyl-[acyl-carrier protein] => NAD+ + Octadecanoyl-ACP (n-C18:0ACP)  (cytosol)
   Genes: WP_070988732.1

32. Enoyl-[acyl-carrier-protein] reductase (NADPH) (n-C18:0) (EAR180y), EC 1.3.1.10
   H+ + NADPH + Trans-octadec-2-enoyl-[acyl-carrier protein] => NADP+ + Octadecanoyl-ACP (n-C18:0ACP)  (cytosol)
   Genes: WP_070988732.1

33. Acyl-[acyl-carrier-protein] synthetase (n-C14:0) (AACPS1), EC 6.2.1.20
   Acyl carrier protein + ATP + Tetradecanoate (n-C14:0) => AMP + Myristoyl-ACP (n-C14:0ACP) + Diphosphate  (cytosol)
   Genes: WP_067561934.1

34. Fatty-acyl-ACP hydrolase (FA140ACPHi), EC 3.1.2.14
   H2O + Myristoyl-ACP (n-C14:0ACP) => Acyl carrier protein + H+ + Tetradecanoate (n-C14:0)  (cytosol)
   Genes: WP_067562939.1

35. Acyl-[acyl-carrier-protein] synthetase  (n-C14:1) (AACPS2), EC 6.2.1.20
   Acyl carrier protein + ATP + Tetradecenoate (n-C14:1) => AMP + Diphosphate + Cis-tetradec-7-enoyl-[acyl-carrier protein] (n-C14:1)  (cytosol)
   Genes: WP_067561934.1

36. 3-oxoacyl-[acyl-carrier-protein] synthase (n-C16:1) (3OAS161), EC 2.3.1.41
   H+ + Malonyl-[acyl-carrier protein] + Cis-tetradec-7-enoyl-[acyl-carrier protein] (n-C14:1) => 3-oxo-cis-palm-9-eoyl-[acyl-carrier protein] + Acyl carrier protein + CO2  (cytosol)
   Genes: WP_067561970.1 or WP_067561992.1 or WP_070988240.1

37. 3-oxoacyl-[acyl-carrier-protein] reductase (n-C16:1) (3OAR161), EC 1.1.1.100
   3-oxo-cis-palm-9-eoyl-[acyl-carrier protein] + H+ + NADPH => (R)-3-hydroxy-cis-palm-9-eoyl-[acyl-carrier protein] + NADP+  (cytosol)
   Genes: WP_067563585.1 or WP_067563589.1 or WP_070988503.1 or WP_070988569.1 or WP_070989268.1

38. 3-hydroxyacyl-[acyl-carrier-protein] dehydratase (n-C16:1) (3HAD161), EC 4.2.1.61
   (R)-3-hydroxy-cis-palm-9-eoyl-[acyl-carrier protein] => H2O + Trans-3-cis-9-palmitoleoyl-[acyl-carrier protein]  (cytosol)
   Genes: WP_067561739.1 or WP_070987533.1

39. Enoyl-[acyl-carrier-protein] reductase (NADH) (n-C16:1) (EAR161x), EC 1.3.1.9
   H+ + NADH + Trans-3-cis-9-palmitoleoyl-[acyl-carrier protein] => Cis-hexadec-9-enoyl-[acyl-carrier protein] (n-C16:1) + NAD+  (cytosol)
   Genes: WP_070988732.1

40. 3-oxoacyl-[acyl-carrier-protein] synthase (n-C18:1) (3OAS181), EC 2.3.1.179
   H+ + Cis-hexadec-9-enoyl-[acyl-carrier protein] (n-C16:1) + Malonyl-[acyl-carrier protein] => 3-oxo-cis-vacc-11-enoyl-[acyl-carrier protein] + Acyl carrier protein + CO2  (cytosol)
   Genes: WP_067561970.1 or WP_067561992.1 or WP_070988240.1 or WP_070988920.1

41. 3-oxoacyl-[acyl-carrier-protein] reductase (n-C18:1) (3OAR181), EC 1.1.1.100
   3-oxo-cis-vacc-11-enoyl-[acyl-carrier protein] + H+ + NADPH => (R)-3-hydroxy-cis-vacc-11-enoyl-[acyl-carrier protein] + NADP+  (cytosol)
   Genes: WP_067563585.1 or WP_067563589.1 or WP_070988503.1 or WP_070988569.1 or WP_070989268.1

42. 3-hydroxyacyl-[acyl-carrier-protein] dehydratase (n-C18:1) (3HAD181), EC 4.2.1.61
   (R)-3-hydroxy-cis-vacc-11-enoyl-[acyl-carrier protein] => H2O + Trans-3-cis-11-vacceoyl-[acyl-carrier protein]  (cytosol)
   Genes: WP_067561739.1 or WP_070987533.1

43. Enoyl-[acyl-carrier-protein] reductase (NADH) (n-C18:1) (EAR181x), EC 1.3.1.9
   H+ + NADH + Trans-3-cis-11-vacceoyl-[acyl-carrier protein] => NAD+ + Cis-octadec-11-enoyl-[acyl-carrier protein] (n-C18:1)  (cytosol)
   Genes: WP_070988732.1

44. Enoyl-[acyl-carrier-protein] reductase (NADPH) (n-C18:1) (EAR181y), EC 1.3.1.10
   H+ + NADPH + Trans-3-cis-11-vacceoyl-[acyl-carrier protein] => NADP+ + Cis-octadec-11-enoyl-[acyl-carrier protein] (n-C18:1)  (cytosol)
   Genes: WP_070988732.1

45. Acyl-[acyl-carrier-protein] synthetase  (n-C16:0) (AACPS3), EC 6.2.1.20
   Acyl carrier protein + ATP + Hexadecanoate (n-C16:0) => AMP + Palmitoyl-ACP (n-C16:0ACP) + Diphosphate  (cytosol)
   Genes: WP_067561934.1

46. Fatty-acyl-ACP hydrolase (FA160ACPHi), EC 3.1.2.14
   H2O + Palmitoyl-ACP (n-C16:0ACP) => Acyl carrier protein + H+ + Hexadecanoate (n-C16:0)  (cytosol)
   Genes: WP_067562939.1

47. Acyl-[acyl-carrier-protein] synthetase  (n-C16:1) (AACPS4)
   Acyl carrier protein + ATP + Hexadecenoate (n-C16:1) => AMP + Cis-hexadec-9-enoyl-[acyl-carrier protein] (n-C16:1) + Diphosphate  (cytosol)
   Genes: WP_067561934.1

48. Fatty-acyl-ACP hydrolase (FA161ACPHi), EC 3.1.2.14
   H2O + Cis-hexadec-9-enoyl-[acyl-carrier protein] (n-C16:1) => Acyl carrier protein + H+ + Hexadecenoate (n-C16:1)  (cytosol)
   Genes: WP_067562939.1

49. Acyl-[acyl-carrier-protein] synthetase  (n-C18:1) (AACPS5)
   Acyl carrier protein + ATP + Octadecenoate (n-C18:1) => AMP + Cis-octadec-11-enoyl-[acyl-carrier protein] (n-C18:1) + Diphosphate  (cytosol)
   Genes: WP_067561934.1

50. Acyl-[acyl-carrier-protein] synthetase  (n-C18:0) (AACPS6), EC 6.2.1.20
   Acyl carrier protein + ATP + Octadecanoate (n-C18:0) => AMP + Octadecanoyl-ACP (n-C18:0ACP) + Diphosphate  (cytosol)
   Genes: WP_067561934.1

51. Acyl-[acyl-carrier-protein] synthetase  (n-C12:0) (AACPS7), EC 6.2.1.
   Acyl carrier protein + ATP + Dodecanoate (n-C12:0) => AMP + Dodecanoyl-ACP (n-C12:0ACP) + Diphosphate  (cytosol)
   Genes: WP_067561934.1

52. Fatty-acyl-ACP hydrolase (FA120ACPHi), EC 3.1.2.21
   Dodecanoyl-ACP (n-C12:0ACP) + H2O => Acyl carrier protein + Dodecanoate (n-C12:0) + H+  (cytosol)
   Genes: WP_067562939.1

53. Acyl-[acyl-carrier-protein] synthetase  (n-C10:0) (AACPS8), EC 6.2.1.20
   Acyl carrier protein + ATP + Decanoate (n-C10:0) => AMP + Decanoyl-ACP (n-C10:0ACP) + Diphosphate  (cytosol)
   Genes: WP_067561934.1

54. Fatty-acyl-ACP hydrolase (FA100ACPHi), EC 3.1.2.21
   Decanoyl-ACP (n-C10:0ACP) + H2O => Acyl carrier protein + Decanoate (n-C10:0) + H+  (cytosol)
   Genes: WP_067562939.1

55. Acyl-[acyl-carrier-protein] synthetase  (n-C8:0) (AACPS9), EC 6.2.1.
   Acyl carrier protein + ATP + Octanoate (n-C8:0) => AMP + Octanoyl-ACP (n-C8:0ACP) + Diphosphate  (cytosol)
   Genes: WP_067561934.1

56. Fatty-acyl-ACP hydrolase (FA80ACPHi), EC 3.1.2.21
   H2O + Octanoyl-ACP (n-C8:0ACP) => Acyl carrier protein + H+ + Octanoate (n-C8:0)  (cytosol)
   Genes: WP_067562939.1

57. Enoyl-[acyl-carrier-protein] reductase (NADPH) (n-C16:1) (EAR161y), EC 1.3.1.10
   H+ + NADPH + Trans-3-cis-9-palmitoleoyl-[acyl-carrier protein] => Cis-hexadec-9-enoyl-[acyl-carrier protein] (n-C16:1) + NADP+  (cytosol)
   Genes: WP_070988732.1

58. Fatty-acyl-ACP hydrolase (FA141ACPHi), EC 3.1.2.14
   H2O + Cis-tetradec-7-enoyl-[acyl-carrier protein] (n-C14:1) => Acyl carrier protein + H+ + Tetradecenoate (n-C14:1)  (cytosol)
   Genes: WP_067562939.1

59. Enoyl-[acyl-carrier-protein] reductase (NADPH) (n-C16:0) (EAR160y), EC 1.3.1.10
   H+ + NADPH + Trans-Hexadec-2-enoyl-[acyl-carrier protein] => NADP+ + Palmitoyl-ACP (n-C16:0ACP)  (cytosol)
   Genes: WP_070988732.1

60. Enoyl-[acyl-carrier-protein] reductase (NADPH) (n-C14:0) (EAR140y), EC 2.3.1.86
   H+ + NADPH + Trans-Tetradec-2-enoyl-[acyl-carrier protein] => Myristoyl-ACP (n-C14:0ACP) + NADP+  (cytosol)
   Genes: WP_070988732.1

61. Enoyl-[acyl-carrier-protein] reductase (NADPH) (n-C12:0) (EAR120y), EC 2.3.1.86
   H+ + NADPH + Trans-Dodec-2-enoyl-[acyl-carrier protein] => Dodecanoyl-ACP (n-C12:0ACP) + NADP+  (cytosol)
   Genes: WP_070988732.1

62. Enoyl-[acyl-carrier-protein] reductase (NADPH) (n-C10:0) (EAR100y), EC 2.3.1.86
   H+ + NADPH + Trans-Dec-2-enoyl-[acyl-carrier protein] => Decanoyl-ACP (n-C10:0ACP) + NADP+  (cytosol)
   Genes: WP_070988732.1

63. Trans-2-decenoyl-ACP isomerase (T2DECAI)
   Trans-Dec-2-enoyl-[acyl-carrier protein] <=> Cis-dec-3-enoyl-[acyl-carrier protein] (n-C10:1)  (cytosol)
   Genes: WP_070987533.1

64. 3-oxoacyl-[acyl-carrier-protein] synthase (n-C12:1) (3OAS121), EC 2.3.1.41
   Cis-dec-3-enoyl-[acyl-carrier protein] (n-C10:1) + H+ + Malonyl-[acyl-carrier protein] => 3-oxo-cis-dodec-5-enoyl-[acyl-carrier protein] + Acyl carrier protein + CO2  (cytosol)
   Genes: WP_067561970.1 or WP_067561992.1 or WP_070988240.1

65. 3-oxoacyl-[acyl-carrier-protein] reductase (n-C12:1) (3OAR121), EC 1.1.1.100
   3-oxo-cis-dodec-5-enoyl-[acyl-carrier protein] + H+ + NADPH => (R)-3-hydroxy-cis-dodec-5-enoyl-[acyl-carrier protein] + NADP+  (cytosol)
   Genes: WP_067563585.1 or WP_067563589.1 or WP_070988503.1 or WP_070988569.1 or WP_070989268.1

66. 3-hydroxyacyl-[acyl-carrier-protein] dehydratase (n-C12:1) (3HAD121), EC 4.2.1.61
   (R)-3-hydroxy-cis-dodec-5-enoyl-[acyl-carrier protein] => H2O + Trans-3-cis-5-dodecenoyl-[acyl-carrier protein]  (cytosol)
   Genes: WP_067561739.1 or WP_070987533.1

67. Enoyl-[acyl-carrier-protein] reductase (NADH) (n-C12:1) (EAR121x), EC 1.3.1.9
   H+ + NADH + Trans-3-cis-5-dodecenoyl-[acyl-carrier protein] => Cis-dodec-5-enoyl-[acyl-carrier protein] (n-C12:1) + NAD+  (cytosol)
   Genes: WP_070988732.1

68. 3-oxoacyl-[acyl-carrier-protein] synthase (n-C14:1) (3OAS141), EC 2.3.1.41
   Cis-dodec-5-enoyl-[acyl-carrier protein] (n-C12:1) + H+ + Malonyl-[acyl-carrier protein] => 3-oxo-cis-myristol-7-eoyl-[acyl-carrier protein] + Acyl carrier protein + CO2  (cytosol)
   Genes: WP_067561970.1 or WP_067561992.1 or WP_070988240.1

69. 3-oxoacyl-[acyl-carrier-protein] reductase (n-C14:1) (3OAR141), EC 1.1.1.100
   3-oxo-cis-myristol-7-eoyl-[acyl-carrier protein] + H+ + NADPH => (R)-3-hydroxy-cis-myristol-7-eoyl-[acyl-carrier protein] + NADP+  (cytosol)
   Genes: WP_067563585.1 or WP_067563589.1 or WP_070988503.1 or WP_070988569.1 or WP_070989268.1

70. 3-hydroxyacyl-[acyl-carrier-protein] dehydratase (n-C14:1) (3HAD141), EC 4.2.1.61
   (R)-3-hydroxy-cis-myristol-7-eoyl-[acyl-carrier protein] => H2O + Trans-3-cis-7-myristoleoyl-[acyl-carrier protein]  (cytosol)
   Genes: WP_067561739.1 or WP_070987533.1

71. Enoyl-[acyl-carrier-protein] reductase (NADH) (n-C14:1) (EAR141x), EC 1.3.1.9
   H+ + NADH + Trans-3-cis-7-myristoleoyl-[acyl-carrier protein] => NAD+ + Cis-tetradec-7-enoyl-[acyl-carrier protein] (n-C14:1)  (cytosol)
   Genes: WP_070988732.1

72. Enoyl-[acyl-carrier-protein] reductase (NADPH) (n-C14:1) (EAR141y), EC 1.3.1.10
   H+ + NADPH + Trans-3-cis-7-myristoleoyl-[acyl-carrier protein] => NADP+ + Cis-tetradec-7-enoyl-[acyl-carrier protein] (n-C14:1)  (cytosol)
   Genes: WP_070988732.1

73. Enoyl-[acyl-carrier-protein] reductase (NADPH) (n-C12:1) (EAR121y), EC 1.3.1.10
   H+ + NADPH + Trans-3-cis-5-dodecenoyl-[acyl-carrier protein] => Cis-dodec-5-enoyl-[acyl-carrier protein] (n-C12:1) + NADP+  (cytosol)
   Genes: WP_070988732.1

74. Enoyl-[acyl-carrier-protein] reductase (NADPH) (n-C8:0) (EAR80y), EC 2.3.1.86
   H+ + NADPH + Trans-Oct-2-enoyl-[acyl-carrier protein] => NADP+ + Octanoyl-ACP (n-C8:0ACP)  (cytosol)
   Genes: WP_070988732.1

75. Enoyl-[acyl-carrier-protein] reductase (NADPH) (n-C6:0) (EAR60y), EC 2.3.1.86
   H+ + NADPH + Trans-Hex-2-enoyl-[acyl-carrier protein] => Hexanoyl-ACP (n-C6:0ACP) + NADP+  (cytosol)
   Genes: WP_070988732.1

76. Enoyl-[acyl-carrier-protein] reductase (NADPH) (n-C4:0) (EAR40y), EC 2.3.1.86
   But-2-enoyl-[acyl-carrier protein] + H+ + NADPH => Butyryl-ACP (n-C4:0ACP) + NADP+  (cytosol)
   Genes: WP_070988732.1

77. D-alanine-D-alanine ligase (reversible) (ALAALAr), EC 6.3.2.4
   2 D-Alanine + ATP <=> ADP + D-Alanyl-D-alanine + H+ + Phosphate  (cytosol)
   Genes: WP_070987615.1

78. UDP-N-acetylmuramoyl-L-alanyl-D-glutamyl-meso-2,6-diaminopimeloyl-D-alanyl-D-alanine synthetase (UGMDDS), EC 6.3.2.10
   D-Alanyl-D-alanine + ATP + UDP-N-acetylmuramoyl-L-alanyl-D-gamma-glutamyl-meso-2,6-diaminopimelate => ADP + H+ + Phosphate + UDP-N-acetylmuramoyl-L-alanyl-D-glutamyl-meso-2,6-diaminopimeloyl-D-alanyl-D-alanine  (cytosol)
   Genes: WP_070987605.1

79. Phospho-N-acetylmuramoyl-pentapeptide-transferase (meso-2,6-diaminopimelate) (PAPPT3), EC 2.7.8.13
   Undecaprenyl phosphate + UDP-N-acetylmuramoyl-L-alanyl-D-glutamyl-meso-2,6-diaminopimeloyl-D-alanyl-D-alanine => Undecaprenyl-diphospho-N-acetylmuramoyl-L-alanyl-D-glutamyl-meso-2,6-diaminopimeloyl-D-alanyl-D-alanine + UMP  (cytosol)
   Genes: WP_070987607.1

80. UDP-N-acetylglucosamine-N-acetylmuramyl-(pentapeptide)pyrophosphoryl-undecaprenol N-acetylglucosamine transferase (UAGPT3), EC 2.4.1.227
   UDP-N-acetyl-D-glucosamine + Undecaprenyl-diphospho-N-acetylmuramoyl-L-alanyl-D-glutamyl-meso-2,6-diaminopimeloyl-D-alanyl-D-alanine => H+ + Undecaprenyl-diphospho-N-acetylmuramoyl-(N-acetylglucosamine)-L-ala-D-glu-meso-2,6-diaminopimeloyl-D-ala-D-ala + UDP  (cytosol)
   Genes: WP_075109811.1

81. Fatty-acid-CoA ligase (decanoate transport via vectoral Co-A coupling) (FACOAL100t2pp)
   ATP [cytosol] + CoA [cytosol] + Decanoate (n-C10:0) [periplasm] + H+ [periplasm] => AMP [cytosol] + Decanoyl-CoA (n-C10:0CoA) [cytosol] + H+ [cytosol] + Diphosphate [cytosol]
   Genes: WP_067563516.1 or WP_070988223.1

82. Fatty-acid-CoA ligase (dodecanoate transport via vectoral Co-A coupling) (FACOAL120t2pp)
   ATP [cytosol] + CoA [cytosol] + Dodecanoate (n-C12:0) [periplasm] + H+ [periplasm] => AMP [cytosol] + Dodecanoyl-CoA (n-C12:0CoA) [cytosol] + H+ [cytosol] + Diphosphate [cytosol]
   Genes: WP_067563516.1 or WP_070988223.1

83. Fatty-acid-CoA ligase (tetradecanoate transport via vectoral Co-A coupling) (FACOAL140t2pp)
   ATP [cytosol] + CoA [cytosol] + H+ [periplasm] + Tetradecanoate (n-C14:0) [periplasm] => AMP [cytosol] + H+ [cytosol] + Diphosphate [cytosol] + Tetradecanoyl-CoA (n-C14:0CoA) [cytosol]
   Genes: WP_067563516.1 or WP_070988223.1

84. Fatty-acid-CoA ligase (tetradecenoate transport via vectoral Co-A coupling) (FACOAL141t2pp)
   ATP [cytosol] + CoA [cytosol] + H+ [periplasm] + Tetradecenoate (n-C14:1) [periplasm] => AMP [cytosol] + H+ [cytosol] + Diphosphate [cytosol] + Tetradecenoyl-CoA (n-C14:1CoA) [cytosol]
   Genes: WP_067563516.1 or WP_070988223.1

85. Fatty-acid-CoA ligase (hexadecanoate transport via vectoral Co-A coupling) (FACOAL160t2pp)
   ATP [cytosol] + CoA [cytosol] + H+ [periplasm] + Hexadecanoate (n-C16:0) [periplasm] => AMP [cytosol] + H+ [cytosol] + Palmitoyl-CoA (n-C16:0CoA) [cytosol] + Diphosphate [cytosol]
   Genes: WP_067563516.1 or WP_070988223.1

86. Fatty-acid-CoA ligase (hexadecenoate transport via vectoral Co-A coupling) (FACOAL161t2pp)
   ATP [cytosol] + CoA [cytosol] + H+ [periplasm] + Hexadecenoate (n-C16:1) [periplasm] => AMP [cytosol] + H+ [cytosol] + Hexadecenoyl-CoA (n-C16:1CoA) [cytosol] + Diphosphate [cytosol]
   Genes: WP_067563516.1 or WP_070988223.1

87. Fatty-acid-CoA ligase (octadecanoate transport via vectoral Co-A coupling) (FACOAL180t2pp)
   ATP [cytosol] + CoA [cytosol] + H+ [periplasm] + Octadecanoate (n-C18:0) [periplasm] => AMP [cytosol] + H+ [cytosol] + Diphosphate [cytosol] + Stearoyl-CoA (n-C18:0CoA) [cytosol]
   Genes: WP_067563516.1 or WP_070988223.1

88. Fatty-acid-CoA ligase (octadecenoate transport via vectoral Co-A coupling) (FACOAL181t2pp)
   ATP [cytosol] + CoA [cytosol] + H+ [periplasm] + Octadecenoate (n-C18:1) [periplasm] => AMP [cytosol] + H+ [cytosol] + Octadecenoyl-CoA (n-C18:1CoA) [cytosol] + Diphosphate [cytosol]
   Genes: WP_067563516.1 or WP_070988223.1

89. Fatty-acid-CoA ligase (hexanoate transport via vectoral Co-A coupling) (FACOAL60t2pp)
   ATP [cytosol] + CoA [cytosol] + H+ [periplasm] + Hexanoate (n-C6:0) [periplasm] => AMP [cytosol] + H+ [cytosol] + Hexanoyl-CoA (n-C6:0CoA) [cytosol] + Diphosphate [cytosol]
   Genes: WP_067563516.1 or WP_070988223.1

90. Fatty-acid-CoA ligase (octanoate transport via vectoral Co-A coupling) (FACOAL80t2pp)
   ATP [cytosol] + CoA [cytosol] + H+ [periplasm] + Octanoate (n-C8:0) [periplasm] => AMP [cytosol] + H+ [cytosol] + Octanoyl-CoA (n-C8:0CoA) [cytosol] + Diphosphate [cytosol]
   Genes: WP_067563516.1 or WP_070988223.1

91. Glucosamine-1-phosphate N-acetyltransferase (G1PACT), EC 2.3.1.157
   Acetyl-CoA + D-Glucosamine 1-phosphate => N-Acetyl-D-glucosamine 1-phosphate + CoA + H+  (cytosol)
   Genes: WP_070989545.1

92. UDP-N-acetylglucosamine diphosphorylase (UAGDP), EC 2.7.7.23
   N-Acetyl-D-glucosamine 1-phosphate + H+ + UTP => Diphosphate + UDP-N-acetyl-D-glucosamine  (cytosol)
   Genes: WP_070989545.1

93. UDP-N-acetylglucosamine 1-carboxyvinyltransferase (UAGCVT), EC 2.5.1.7
   Phosphoenolpyruvate + UDP-N-acetyl-D-glucosamine => Phosphate + UDP-N-acetyl-3-O-(1-carboxyvinyl)-D-glucosamine  (cytosol)
   Genes: WP_067563616.1

94. UDP-N-acetylenolpyruvoylglucosamine reductase (UAPGR), EC 1.3.1.98
   H+ + NADPH + UDP-N-acetyl-3-O-(1-carboxyvinyl)-D-glucosamine => NADP+ + UDP-N-acetylmuramate  (cytosol)
   Genes: WP_070988245.1

95. UDP-N-acetylmuramoyl-L-alanine synthetase (UAMAS), EC 6.3.2.8
   L-Alanine + ATP + UDP-N-acetylmuramate => ADP + H+ + Phosphate + UDP-N-acetylmuramoyl-L-alanine  (cytosol)
   Genes: WP_070988244.1

96. UDP-N-acetylmuramoyl-L-alanyl-D-glutamate synthetase (UAMAGS), EC 6.3.2.9
   ATP + D-Glutamate + UDP-N-acetylmuramoyl-L-alanine => ADP + H+ + Phosphate + UDP-N-acetylmuramoyl-L-alanyl-D-glutamate  (cytosol)
   Genes: WP_070987609.1

97. UDP-N-acetylmuramoyl-L-alanyl-D-glutamyl-meso-2,6-diaminopimelate synthetase (UAAGDS), EC 6.3.2.13
   Meso-2,6-Diaminoheptanedioate + ATP + UDP-N-acetylmuramoyl-L-alanyl-D-glutamate => ADP + H+ + Phosphate + UDP-N-acetylmuramoyl-L-alanyl-D-gamma-glutamyl-meso-2,6-diaminopimelate  (cytosol)
   Genes: WP_070987603.1

98. UTP-glucose-1-phosphate uridylyltransferase (irreversible) (GALUi), EC 2.7.7.9
   D-Glucose 1-phosphate + H+ + UTP => Diphosphate + UDPglucose  (cytosol)
   Genes: WP_067562599.1

99. UDPglucose 6-dehydrogenase (UDPGD), EC 1.1.1.22
   H2O + 2 NAD+ + UDPglucose => 3 H+ + 2 NADH + UDP-D-glucuronate  (cytosol)
   Genes: WP_067563842.1 or WP_067563890.1

100. Glutamine-fructose-6-phosphate transaminase (GF6PTA), EC 2.6.1.16
   D-Fructose 6-phosphate + L-Glutamine => D-Glucosamine 6-phosphate + L-Glutamate  (cytosol)
   Genes: WP_070987989.1 or WP_070989547.1

101. Phosphoglucosamine mutase (PGAMT), EC 5.4.2.10
   D-Glucosamine 1-phosphate <=> D-Glucosamine 6-phosphate  (cytosol)
   Genes: WP_070988814.1

102. Glutamate racemase (GLUR), EC 5.1.1.3
   D-Glutamate <=> L-Glutamate  (cytosol)
   Genes: WP_067560857.1

103. Myo-inositol 1-phosphatase (MI1PP), EC 3.1.3.25
   H2O + 1D-myo-Inositol 1-phosphate => Myo-Inositol + Phosphate  (cytosol)
   Genes: WP_067562983.1

104. Phospholipase A (phosphatidylglycerol) (PLIPA1)
   H2O + 0.02 Phosphatidylglycerol (Ecoli) => H+ + 0.36 Hexadecanoate (n-C16:0) + 0.07 Hexadecenoate (n-C16:1) + 0.5 Octadecenoate (n-C18:1) + 0.02 Tetradecanoate (n-C14:0) + 0.05 Tetradecenoate (n-C14:1) + 0.02 Acyl-glycerophosphoglycerol (E.coli)  (cytosol)
   Genes: WP_070987770.1

105. Lysophospholipase L (acyl-glycerophosphoglycerol) (LPLIPA1)
   H2O + 0.02 Acyl-glycerophosphoglycerol (E.coli) => Glycerophosphoglycerol + H+ + 0.36 Hexadecanoate (n-C16:0) + 0.07 Hexadecenoate (n-C16:1) + 0.5 Octadecenoate (n-C18:1) + 0.02 Tetradecanoate (n-C14:0) + 0.05 Tetradecenoate (n-C14:1)  (cytosol)

106. Undecaprenyl-diphosphatase (UDCPDP)
   H2O + Undecaprenyl diphosphate => H+ + Phosphate + Undecaprenyl phosphate  (cytosol)
   Genes: WP_070988343.1

107. Undecaprenyl-diphosphatase (periplasm) (UDCPDPex)
   H2O + Undecaprenyl diphosphate => H+ + Phosphate + Undecaprenyl phosphate  (extracellular space)
   Genes: WP_070988343.1

108. GDP-mannose phyrophosphatase (GDPMNP), EC 3.6.1.21
   GDP-D-mannose + H2O => GMP + 2 H+ + D-Mannose 1-phosphate  (cytosol)

109. Mannose-1-phosphate guanylyltransferase (GDP) (MAN1PT2), EC 2.7.7.22
   GDP + H+ + D-Mannose 1-phosphate => GDP-D-mannose + Phosphate  (cytosol)
   Genes: WP_067561430.1 or WP_083330993.1